Glutamine biosynthesis in Singulisphaera acidiphila DSM 18658

Genome GCF_000242455.2 (Planctomycetota); 6 of 6 orthologous groups present.

- GdhA, Glutamate dehydrogenase (COG0334; EC 1.4.1.2;EC 1.4.1.4): SINAC_RS25845 (WP_020466792.1, 409 aa), SINAC_RS33425 (WP_015249960.1, 448 aa)
  L-glutamate + NAD(+) + H2O = 2-oxoglutarate + NH4(+) + NADH + H(+); L-glutamate + NADP(+) + H2O = 2-oxoglutarate + NH4(+) + NADPH + H(+)
- GlnA, Glutamine synthetase (COG0174; EC 6.3.1.2): SINAC_RS04085 (WP_015244426.1, 456 aa), SINAC_RS29830 (WP_015249281.1, 470 aa)
  L-glutamate + NH4(+) + ATP = L-glutamine + ADP + phosphate + H(+)
- GltB1, Glutamate synthase domain 1 (COG0067; EC 1.4.1.13): SINAC_RS23900 (WP_015248136.1, 1523 aa)
  2 L-glutamate + NADP(+) = L-glutamine + 2-oxoglutarate + NADPH + H(+)
- GltB2, Glutamate synthase domain 2 (COG0069; EC 1.4.1.13): SINAC_RS04100 (WP_015244429.1, 455 aa), SINAC_RS23900 (WP_015248136.1, 1523 aa)
  2 L-glutamate + NADP(+) = L-glutamine + 2-oxoglutarate + NADPH + H(+)
- GltB3, Glutamate synthase domain 3 (COG0070; EC 1.4.1.13): SINAC_RS04095 (WP_020465910.1, 222 aa), SINAC_RS23900 (WP_015248136.1, 1523 aa), SINAC_RS30260 (WP_015249361.1, 214 aa)
  2 L-glutamate + NADP(+) = L-glutamine + 2-oxoglutarate + NADPH + H(+)
- GltD, NADPH-dependent glutamate synthase small chain (COG0493; EC 1.4.1.13): SINAC_RS23895 (WP_015248135.1, 490 aa)
  2 L-glutamate + NADP(+) = L-glutamine + 2-oxoglutarate + NADPH + H(+)
